Glycolysis in Photobacterium marinum

Class: Carbohydrate degradation. Proteins placed by automatic annotation (unreviewed entries).

Sub-pathway: D-glyceraldehyde 3-phosphate and glycerone phosphate from D-glucose
Step 2 of 4: glucose-6-phosphate isomerase (EC 5.3.1.9). Genes: pgi (C942_03827, L8J3F1)
  alpha-D-glucose 6-phosphate = beta-D-fructose 6-phosphate [RHEA:11816]
Step 3 of 4: 6-phosphofructokinase (EC 2.7.1.11). Genes: pfkA (C942_03058, L8J8U7)
  beta-D-fructose 6-phosphate + ATP = beta-D-fructose 1,6-bisphosphate + ADP + H(+) [RHEA:16109]
Step 4 of 4: fructose-bisphosphate aldolase (EC 4.1.2.13). Genes: C942_01120 (L8JAU1)
  beta-D-fructose 1,6-bisphosphate = D-glyceraldehyde 3-phosphate + dihydroxyacetone phosphate [RHEA:14729]

Sub-pathway: D-glyceraldehyde 3-phosphate from glycerone phosphate
Step 1 of 1: triose-phosphate isomerase (EC 5.3.1.1). Genes: tpiA (C942_03057, L8J705)
  D-glyceraldehyde 3-phosphate = dihydroxyacetone phosphate [RHEA:18585]

Sub-pathway: pyruvate from D-glyceraldehyde 3-phosphate
Step 2 of 5: phosphoglycerate kinase (EC 2.7.2.3). Genes: pgk (C942_01119, L8JD53)
  (2R)-3-phosphoglycerate + ATP = (2R)-3-phospho-glyceroyl phosphate + ADP [RHEA:14801]
Step 3 of 5: phosphoglycerate mutase (2,3-diphosphoglycerate-dependent) (EC 5.4.2.11); phosphoglycerate mutase (2,3-diphosphoglycerate-independent) (EC 5.4.2.12). Genes: gpmI (C942_03068, L8J8V7)
  (2R)-2-phosphoglycerate = (2R)-3-phosphoglycerate [RHEA:15901]
Step 4 of 5: phosphopyruvate hydratase (EC 4.2.1.11). Genes: eno (C942_01161, L8JAX1)
  (2R)-2-phosphoglycerate = phosphoenolpyruvate + H2O [RHEA:10164]
Step 5 of 5: pyruvate kinase (EC 2.7.1.40). Genes: C942_02260 (L8JAW7), C942_01442 (L8JGX4)
  pyruvate + ATP = phosphoenolpyruvate + ADP + H(+) [RHEA:18157]
